One subsystem of EMBL GEMs Corynebacterium falsenii DSM 44353 BL 8171, a genome-scale metabolic model of Corynebacterium falsenii DSM 44353 BL 8171: 4 reactions and 3 genes.
The model file names no subsystems; reactions are grouped by the subsystem or pathway that their identifiers have in BiGG, VMH, KEGG or MetaCyc, so a group may be only a fragment of its pathway.

1. Allantoinase, EC 3.5.2.5
   Allantoin + H2O → Allantoate + H+  (cytosol)
   Genes: allB [WP_025401798_1]

2. GLYCL 2, EC 2.1.2.10
   CO2 + 5,10-Methylenetetrahydrofolate + NADH + Ammonium → Glycine + NAD+ + 5,6,7,8-Tetrahydrofolate  (cytosol)
   Genes: gcvT [WP_025401923_1]

3. Carboxylic acid dissociation
   CO2 + H2O ⇌ Carbonic acid  (cytosol)
   Genes: LA343_RS03830 [WP_052337508_1]

4. Ureidoglycolate hydrolase, EC 3.5.3.19
   2 H+ + H2O + (-)-Ureidoglycolate → CO2 + Glyoxylate + 2 Ammonium  (cytosol)

Subsystem: Nitrogen metabolism